Organism: Immundisolibacter cernigliae. Proteins placed by automatic annotation (unreviewed entries).

Sub-pathway: IMP from 5-formamido-1-(5-phospho-D-ribosyl)imidazole-4-carboxamide
Step 1 of 1: IMP cyclohydrolase (EC 3.5.4.10); phosphoribosylaminoimidazolecarboxamide formyltransferase (EC 2.1.2.3). Genes: purH (PG2T_02920, A0A1B1YR44)
  IMP + H2O = 5-formamido-1-(5-phospho-D-ribosyl)imidazole-4-carboxamide [RHEA:18445]
  (6R)-10-formyltetrahydrofolate + 5-amino-1-(5-phospho-beta-D-ribosyl)imidazole-4-carboxamide = 5-formamido-1-(5-phospho-D-ribosyl)imidazole-4-carboxamide + (6S)-5,6,7,8-tetrahydrofolate [RHEA:22192]

Sub-pathway: N(1)-(5-phospho-D-ribosyl)glycinamide from 5-phospho-alpha-D-ribose 1-diphosphate
Step 1 of 2: amidophosphoribosyltransferase (EC 2.4.2.14). Genes: purF (PG2T_09255, A0A1B1YU21)
  5-phospho-beta-D-ribosylamine + L-glutamate + diphosphate = 5-phospho-alpha-D-ribose 1-diphosphate + L-glutamine + H2O [RHEA:14905]
Step 2 of 2: phosphoribosylamine--glycine ligase (EC 6.3.4.13). Genes: purD (PG2T_02910, A0A1B1YR62)
  5-phospho-beta-D-ribosylamine + glycine + ATP = N(1)-(5-phospho-beta-D-ribosyl)glycinamide + ADP + phosphate + H(+) [RHEA:17453]

Sub-pathway: N(2)-formyl-N(1)-(5-phospho-D-ribosyl)glycinamide from N(1)-(5-phospho-D-ribosyl)glycinamide (10-formyl THF route)
Step 1 of 1: phosphoribosylglycinamide formyltransferase 1 (EC 2.1.2.2). Genes: purN (PG2T_08460, A0A1B1YU10)
  N(1)-(5-phospho-beta-D-ribosyl)glycinamide + (6R)-10-formyltetrahydrofolate = N(2)-formyl-N(1)-(5-phospho-beta-D-ribosyl)glycinamide + (6S)-5,6,7,8-tetrahydrofolate + H(+) [RHEA:15053]

Sub-pathway: N(2)-formyl-N(1)-(5-phospho-D-ribosyl)glycinamide from N(1)-(5-phospho-D-ribosyl)glycinamide (formate route)
Step 1 of 1: phosphoribosylglycinamide formyltransferase 2 (EC 6.3.1.21). Genes: purT (PG2T_00795, A0A1B1YQ22)
  N(1)-(5-phospho-beta-D-ribosyl)glycinamide + formate + ATP = N(2)-formyl-N(1)-(5-phospho-beta-D-ribosyl)glycinamide + ADP + phosphate + H(+) [RHEA:24829]

Sub-pathway: 5-amino-1-(5-phospho-D-ribosyl)imidazole from N(2)-formyl-N(1)-(5-phospho-D-ribosyl)glycinamide
Step 2 of 2: phosphoribosylformylglycinamidine cyclo-ligase (EC 6.3.3.1). Genes: purM (PG2T_08465, A0A1B1YU23)
  2-formamido-N(1)-(5-O-phospho-beta-D-ribosyl)acetamidine + ATP = 5-amino-1-(5-phospho-beta-D-ribosyl)imidazole + ADP + phosphate + H(+) [RHEA:23032]

Sub-pathway: 5-amino-1-(5-phospho-D-ribosyl)imidazole-4-carboxylate from 5-amino-1-(5-phospho-D-ribosyl)imidazole (N5-CAIR route)
Step 1 of 2: 5-(carboxyamino)imidazole ribonucleotide synthase (EC 6.3.4.18). Genes: purK (PG2T_03005, A0A1B1YR57)
  5-amino-1-(5-phospho-beta-D-ribosyl)imidazole + hydrogencarbonate + ATP = 5-carboxyamino-1-(5-phospho-D-ribosyl)imidazole + ADP + phosphate + 2 H(+) [RHEA:19317]
Step 2 of 2: 5-(carboxyamino)imidazole ribonucleotide mutase (EC 5.4.99.18). Genes: purE (PG2T_03010, A0A1B1YR78)
  5-carboxyamino-1-(5-phospho-D-ribosyl)imidazole + H(+) = 5-amino-1-(5-phospho-D-ribosyl)imidazole-4-carboxylate [RHEA:13193]

Sub-pathway: 5-amino-1-(5-phospho-D-ribosyl)imidazole-4-carboxamide from 5-amino-1-(5-phospho-D-ribosyl)imidazole-4-carboxylate
Step 1 of 2: phosphoribosylaminoimidazolesuccinocarboxamide synthase (EC 6.3.2.6). Genes: purC (PG2T_14515, A0A1B1YWN6)
  5-amino-1-(5-phospho-D-ribosyl)imidazole-4-carboxylate + L-aspartate + ATP = (2S)-2-[5-amino-1-(5-phospho-beta-D-ribosyl)imidazole-4-carboxamido]succinate + ADP + phosphate + 2 H(+) [RHEA:22628]
Step 2 of 2: adenylosuccinate lyase (EC 4.3.2.2). Genes: PG2T_04455 (A0A1B1YRU8)
  (2S)-2-[5-amino-1-(5-phospho-beta-D-ribosyl)imidazole-4-carboxamido]succinate = 5-amino-1-(5-phospho-beta-D-ribosyl)imidazole-4-carboxamide + fumarate [RHEA:23920]
  N(6)-(1,2-dicarboxyethyl)-AMP = fumarate + AMP [RHEA:16853]

Sub-pathway: formate from 10-formyl-5,6,7,8-tetrahydrofolate
Step 1 of 1: formyltetrahydrofolate deformylase (EC 3.5.1.10). Genes: purU (PG2T_02600, A0A1B1YQX7)
  (6R)-10-formyltetrahydrofolate + H2O = (6S)-5,6,7,8-tetrahydrofolate + formate + H(+) [RHEA:19833]

Pathway: IMP biosynthesis via de novo pathway (purine metabolism) in Immundisolibacter cernigliae.
